A KEGG organism pathway
Organism: Octadecabacter antarcticus (Prokaryotes > Bacteria > Alphaproteobacteria > Octadecabacter)
The steps and any description are KEGG's general ones. This genome's genes are matched to them by orthology.

[Reactions]
* 3-Hydroxy-3-(4-methylpent-3-en-1-yl)glutaryl-CoA => 7-Methyl-3-oxo-6-octenoyl-CoA. 3-Hydroxy-3-(4-methylpent-3-en-1-yl)glutaryl-CoA <=> 7-Methyl-3-oxo-6-octenoyl-CoA + Acetate (R08090, EC 4.1.3.4). Catalysed by hydroxymethylglutaryl-CoA lyase: mvaB (OAN307_c20930).
* (2E)-5-Methylhexa-2,4-dienoyl-CoA => 3-Hydroxy-5-methylhex-4-enoyl-CoA. (2E)-5-Methylhexa-2,4-dienoyl-CoA + H2O <=> 3-Hydroxy-5-methylhex-4-enoyl-CoA (R08093, EC 4.2.1.17). Catalysed by 3-hydroxyacyl-CoA dehydrogenase / enoyl-CoA hydratase / 3-hydroxybutyryl-CoA epimerase: fadJ (OAN307_c36930).
* 3-Hydroxy-5-methylhex-4-enoyl-CoA => 5-Methyl-3-oxo-4-hexenoyl-CoA. 3-Hydroxy-5-methylhex-4-enoyl-CoA + NAD+ <=> 5-Methyl-3-oxo-4-hexenoyl-CoA + NADH + H+ (R08094, EC 1.1.1.35). Catalysed by 3-hydroxyacyl-CoA dehydrogenase / enoyl-CoA hydratase / 3-hydroxybutyryl-CoA epimerase: fadJ.
* cis-2-Methyl-5-isopropylhexa-2,5-dienoyl-CoA => 3-Hydroxy-2,6-dimethyl-5-methylene-heptanoyl-CoA. cis-2-Methyl-5-isopropylhexa-2,5-dienoyl-CoA + H2O <=> 3-Hydroxy-2,6-dimethyl-5-methylene-heptanoyl-CoA (R06411, EC 4.2.1.17). Catalysed by 3-hydroxyacyl-CoA dehydrogenase / enoyl-CoA hydratase / 3-hydroxybutyryl-CoA epimerase: fadJ.
* trans-2-Methyl-5-isopropylhexa-2,5-dienoyl-CoA => 3-Hydroxy-2,6-dimethyl-5-methylene-heptanoyl-CoA. trans-2-Methyl-5-isopropylhexa-2,5-dienoyl-CoA + H2O <=> 3-Hydroxy-2,6-dimethyl-5-methylene-heptanoyl-CoA (R06412, EC 4.2.1.17). Catalysed by 3-hydroxyacyl-CoA dehydrogenase / enoyl-CoA hydratase / 3-hydroxybutyryl-CoA epimerase: fadJ.

The pathway described above: Pinene, camphor and geraniol degradation - Octadecabacter antarcticus
KEGG pathway oat00907
Class: Metabolism > Metabolism of terpenoids and polyketides
